Pathway: Neuroactive ligand signaling - Saimiri boliviensis boliviensis (Bolivian squirrel monkey)
KEGG pathway sbq04082
Organism: Saimiri boliviensis boliviensis (Bolivian squirrel monkey) (Eukaryotes > Animals > Mammals > Primates)
Derived from the reference map by orthology, which does not show that the pathway is active here.
Class: Environmental Information Processing > Signaling molecules and interaction

Interactions and regulation (reference wiring, genes placed by orthology):
  Key: -> activation, -| inhibition, => induced expression, =| repressed expression, --- binding, -+- dissociation, ..> indirect effect, -/- lost interaction, ... state change.
  L-Glutamate is linked to GRM1/GRM5, GRM2 group (GRM2, GRM3, GRM4, GRM6, GRM7, GRM8, 104652145 [GRM8]), GRIN3A group (GRIN3A, GRIN3B, GRIN1, GRIN2A, GRIN2B, GRIN2C, GRIN2D), GRIA1 group (GRIA1, GRIA2, GRIA3, GRIA4), GRIK1 group (GRIK1, GRIK2, GRIK3, GRIK4, GRIK5) and SLC1A1 group (SLC1A1, SLC1A2, SLC1A3, SLC1A6, SLC1A7) (relation type not given)
  GRM1/GRM5 -> GNAQ; GNAS/104652116 [GNAS]
  GNAQ -> PLCB3 group (PLCB3, PLCB4, PLCB1, PLCB2)
  PLCB3 group is linked to PRKCA/PRKCB/PRKCG via Diacylglycerol
  GNAS/104652116 [GNAS] -> ADCY1 group (ADCY1, ADCY2, ADCY3, ADCY5, ADCY6, ADCY7, ADCY8, ADCY9, ADCY4)
  ADCY1 group is linked to PRKACA group (PRKACA, PRKACG, PRKACB, 101034152 [PKA]) via 3',5'-Cyclic AMP
  GRM2 group -> GNB5 group (GNB5, GNAI3, GNAI2, GNAI1, GNAO1, GNB1, GNB2, GNB3, GNG4, GNG5, GNG7, GNG11, GNGT1, GNG2, GNG12, GNB4, 101051683 [GNG12])
  GNB5 group -| ADCY2 group (ADCY1, ADCY2, ADCY3, ADCY5, ADCY6, ADCY7, ADCY8, ADCY9, ADCY4, GABRR3, GABRR2, GABRR1)
  Calcium cation/Sodium cation is linked to GRIN3A group (relation type not given)
  Sodium cation is linked to GRIA1 group (relation type not given)
  L-Adrenaline/L-Noradrenaline is linked to ADRA1D/ADRA1B/ADRA1A, ADRB2, ADRA2A/ADRA2B and SLC6A2 (relation type not given)
  ADRA1D/ADRA1B/ADRA1A -> GNA11/GNAQ
  GNA11/GNAQ -> PLCB3 group
  ADRA2A/ADRA2B -> GNB5 group
  GNB5 group -| ADCY1 group
  ADRB2 -> GNAS/104652116 [GNAS]
  L-Adrenaline/L-Noradrenaline is linked to SLC18A2/SLC18A1 (relation type not given)
  Sodium cation/Calcium cation is linked to GRIK1 group (relation type not given)
  L-Glutamate is linked to SLC17A8/SLC17A6/SLC17A7 (relation type not given)
  Histamine is linked to HRH1, HRH2 and HRH3 (relation type not given)
  HRH3 -> GNB5 group
  HRH2 -> GNAS/104652116 [GNAS]
  HRH1 -> GNA11/GNAQ
  Histamine is linked to SLC18A2/SLC18A1 (relation type not given)
  4-Aminobutanoate is linked to GABBR1/GABBR2, GABRR3 group (GABRR3, GABRR2, GABRR1, GABRA3, GABRA1, GABRA6, GABRA5, GABRA4, GABRA2, GABRB2, GABRB3, GABRB1, GABRD, GABRE, GABRG2, GABRG3, GABRG1, GABRP, GABRQ) and SLC6A1 group (SLC6A1, SLC6A11, SLC6A12, SLC6A13) (relation type not given)
  GABBR1/GABBR2 -> GNB5 group
  Glycine is linked to GLRA1/GLRB/GLRA3 and SLC6A5/SLC6A9 (relation type not given)
  Cl- is linked to GLRA1/GLRB/GLRA3 (relation type not given)
  4-Aminobutanoate is linked to SLC32A1 (relation type not given)
  ATP/ADP/UTP is linked to P2RY1 group (P2RY1, P2RY2, P2RY4, P2RY6, P2RY11) (relation type not given)
  P2RY1 group -> GNA11/GNAQ
  ATP is linked to P2RY11 (relation type not given)
  P2RY11 -> GNAS/104652116 [GNAS]
  Acetylcholine is linked to CHRM1/CHRM3/CHRM5, CHRM2/CHRM4 and CHRNA3 group (CHRNA3, CHRNA4, CHRNA7, CHRNB2, CHRNB4, CHRNA6) (relation type not given)
  CHRM2/CHRM4 -> GNB5 group
  CHRM1/CHRM3/CHRM5 -> GNA11/GNAQ
  Glycine is linked to SLC32A1 (relation type not given)
  ADP/UDP-glucose is linked to P2RY13/P2RY12/P2RY14 (relation type not given)
  P2RY13/P2RY12/P2RY14 -> GNB5 group
  ATP is linked to P2RX2 group (P2RX2, P2RX1, P2RX3, P2RX4, P2RX5, 101044494 [P2RX6], 101053195 [P2RX6]) (relation type not given)
  ATP is linked to ADORA1 (relation type not given)
  ADORA1 -> GNAS/104652116 [GNAS]
  Adenosine is linked to ADORA2A/ADORA2B (relation type not given)
  ADORA2A/ADORA2B -> GNB5 group
  Sodium cation/Calcium cation is linked to P2RX2 group (relation type not given)
  ACHE is linked to CHAT via Choline
  CHAT is linked to SLC18A3 via Acetylcholine
  Sodium cation/Calcium cation is linked to CHRNA3 group (relation type not given)
  POMC -> MC3R/MC4R
  MC3R/MC4R -> GNAS/104652116 [GNAS]
  ATP is linked to SLC17A9 (relation type not given)
  Dopamine is linked to DRD1, DRD5, DRD2/DRD3 and SLC6A3 (relation type not given)
  DRD1 -> GNAQ
  DRD2/DRD3 -> GNB5 group
  GNB5 group -| ADCY5
  DRD5 -> GNAL/GNAS/104652116 [GNAS]
  GNAL/GNAS/104652116 [GNAS] -> ADCY5
  ADCY5 is linked to PRKACA group via 3',5'-Cyclic AMP
  Dopamine is linked to SLC18A2/SLC18A1 (relation type not given)
  AGRP -| MC3R/MC4R
  POMC -> OGFRL1 group (OGFRL1, OGFR, OPRD1, OPRK1, OPRL1, OPRM1)
  OGFRL1 group -> GNB5 group
  PDYN -> OGFRL1 group
  PENK -> OGFRL1 group
  PNOC -> OGFRL1 group
  TAC4/TAC1 -> TACR1
  TACR1 -> GNA11/GNAQ
  Serotonin is linked to HTR2A/HTR2C/HTR2B, HTR4/HTR6/HTR7, HTR1E group (HTR1E, HTR1B, HTR1A, HTR1D, HTR1F, HTR5A, 101043237 [HTR5]), HTR3C group (HTR3C, HTR3D, HTR3A, HTR3B, 101040871 [HTR3]) and SLC6A4 (relation type not given)
  HTR1E group -> GNB5 group
  HTR4/HTR6/HTR7 -> GNAS/104652116 [GNAS]
  HTR2A/HTR2C/HTR2B -> GNA11/GNAQ
  TAC1 -> TACR2
  TACR2 -> GNA11/GNAQ
  TAC3 -> TACR3
  TACR3 -> GNA11/GNAQ
  Sodium cation is linked to HTR3C group (relation type not given)
  Serotonin is linked to SLC18A2/SLC18A1 (relation type not given)

Genes:
  CHAT (101042797): choline O-acetyltransferase [K00623; EC 2.3.1.6]
  ACHE (101046755): acetylcholinesterase [K01049; EC 3.1.1.7]
  PRKCA (101046010): protein kinase C alpha type isoform X1 [K02677; EC 2.7.11.13]
  CHRM1 (101035927): muscarinic acetylcholine receptor M1 [K04129]
  CHRM2 (104649836): muscarinic acetylcholine receptor M2 isoform X1 [K04130]
  CHRM3 (101051843): muscarinic acetylcholine receptor M3 [K04131]
  CHRM4 (101046353): muscarinic acetylcholine receptor M4 [K04132]
  CHRM5 (101042089): muscarinic acetylcholine receptor M5 isoform X1 [K04133]
  ADRA1A (101030040): alpha-1A adrenergic receptor isoform X2 [K04135]
  ADRA1B (101040811): alpha-1B adrenergic receptor [K04136]
  ADRA1D (101050070): alpha-1D adrenergic receptor [K04137]
  ADRA2A (101039216): adrenergic receptor alpha-2A [K04138]
  ADRA2B (101054037): adrenergic receptor alpha-2B [K04139]
  ADRB2 (101034868): beta-2 adrenergic receptor isoform X1 [K04142]
  DRD1 (101036344): D(1A) dopamine receptor [K04144]
  DRD2 (101049546): dopamine receptor D2 [K04145]
  DRD3 (101037836): dopamine receptor D3 [K04146]
  HRH1 (101030933): histamine H1 receptor [K04149]
  HRH2 (101035394): histamine H2 receptor isoform X2 [K04150]
  HRH3 (101046335): histamine receptor H3 [K04151]
  HTR1E (101032583): 5-hydroxytryptamine receptor 1 [K04153]
  HTR1B (101038289): 5-hydroxytryptamine receptor 1 [K04153]
  HTR1A (101040974): 5-hydroxytryptamine receptor 1 [K04153]
  HTR1D (101046028): 5-hydroxytryptamine receptor 1 [K04153]
  HTR1F (101051812): 5-hydroxytryptamine receptor 1 [K04153]
  HTR2A (101034608): 5-hydroxytryptamine receptor 2A isoform X2 [K04157]
  HTR2C (101050137): 5-hydroxytryptamine receptor 2C isoform X1 [K04157]
  HTR2B (104651786): 5-hydroxytryptamine receptor 2B isoform X1 [K04157]
  HTR4 (101033707): 5-hydroxytryptamine receptor 4 isoform X1 [K04160]
  101043237: 5-hydroxytryptamine receptor 5B [K04161]
  HTR5A (101054360): 5-hydroxytryptamine receptor 5A [K04161]
  HTR6 (101033924): 5-hydroxytryptamine receptor 6 [K04162]
  HTR7 (101029408): 5-hydroxytryptamine receptor 7 isoform X2 [K04163]
  MC3R (101030014): melanocortin 3 receptor [K04201]
  MC4R (101044042): melanocortin 4 receptor [K04202]
  OPRD1 (101042100): delta-type opioid receptor [K04213]
  OPRK1 (101048297): kappa-type opioid receptor [K04214]
  OPRM1 (101042291): mu-type opioid receptor [K04215]
  OPRL1 (101030015): nociceptin receptor [K04216]
  TACR1 (101044785): substance-P receptor [K04222]
  TACR2 (101047997): substance-K receptor [K04223]
  TACR3 (101029895): neuromedin-K receptor [K04224]
  ADORA1 (101029943): adenosine receptor A1 [K04265]
  ADORA2A (101042110): adenosine receptor A2a [K04266]
  ADORA2B (101044944): adenosine receptor A2b [K04267]
  P2RY2 (101032267): P2Y purinoceptor 2 [K04269]
  P2RY1 (101050405): P2Y purinoceptor 1 [K04270]
  P2RY4 (101036838): P2Y purinoceptor 4 [K04271]
  P2RY6 (101032587): P2Y purinoceptor 6 [K04272]
  P2RY12 (101028678): P2Y purinoceptor 12 [K04298]
  P2RY14 (101054467): P2Y purinoceptor 14 [K04299]
  101034152: cAMP-dependent protein kinase catalytic subunit gamma-like [K04345; EC 2.7.11.11]
  PRKACA (101036705): cAMP-dependent protein kinase catalytic subunit alpha isoform X1 [K04345; EC 2.7.11.11]
  PRKACG (101043989): cAMP-dependent protein kinase catalytic subunit gamma isoform X1 [K04345; EC 2.7.11.11]
  PRKACB (101047300): cAMP-dependent protein kinase catalytic subunit beta isoform X1 [K04345; EC 2.7.11.11]
  GNG12 (101046368): guanine nucleotide-binding protein G(I)/G(S)/G(O) subunit gamma-12 [K04347]
  101051683: guanine nucleotide-binding protein G(I)/G(S)/G(O) subunit gamma-12 [K04347]
  GNAO1 (101049046): guanine nucleotide-binding protein G(o) subunit alpha isoform X1 [K04534]
  GNB1 (101041488): guanine nucleotide-binding protein G(I)/G(S)/G(T) subunit beta-1 [K04536]
  GNB2 (101050677): guanine nucleotide-binding protein G(I)/G(S)/G(T) subunit beta-2 [K04537]
  GNB4 (101030409): guanine nucleotide-binding protein subunit beta-4 isoform X1 [K04538]
  GNB5 (101038619): guanine nucleotide-binding protein subunit beta-5 [K04539]
  GNG4 (101030348): guanine nucleotide-binding protein G(I)/G(S)/G(O) subunit gamma-4 [K04541]
  GNG5 (101037908): guanine nucleotide-binding protein G(I)/G(S)/G(O) subunit gamma-5 [K04542]
  GNG7 (101030524): guanine nucleotide-binding protein G(I)/G(S)/G(O) subunit gamma-7 [K04543]
  GNG11 (101044875): guanine nucleotide-binding protein G(I)/G(S)/G(O) subunit gamma-11 [K04546]
  GNGT1 (101044114): guanine nucleotide-binding protein G(T) subunit gamma-T1 [K04548]
  GRM1 (101036619): metabotropic glutamate receptor 1 isoform X1 [K04603]
  GRM5 (101043023): metabotropic glutamate receptor 5 [K04604]
  GRM2 (101033315): metabotropic glutamate receptor 2 isoform X1 [K04605]
  GRM3 (101049103): metabotropic glutamate receptor 3 [K04606]
  GRM4 (101050705): metabotropic glutamate receptor 4 isoform X1 [K04607]
  GRM6 (101040561): metabotropic glutamate receptor 6 [K04608]
  GRM7 (101053518): metabotropic glutamate receptor 7 isoform X1 [K04609]
  GRM8 (101051755): metabotropic glutamate receptor 8 [K04610]
  104652145: metabotropic glutamate receptor 8 isoform X1 [K04610]
  GABBR1 (101028059): gamma-aminobutyric acid type B receptor subunit 1 isoform X2 [K04615]
  GABBR2 (101042853): gamma-aminobutyric acid type B receptor subunit 2 [K04615]
  GNAI3 (101032105): guanine nucleotide-binding protein G(k) subunit alpha [K04630]
  GNAI2 (101041681): guanine nucleotide-binding protein G(i) subunit alpha-2 isoform X1 [K04630]
  GNAI1 (101042629): guanine nucleotide-binding protein G(i) subunit alpha-1 [K04630]
  GNAS (101043452): guanine nucleotide-binding protein G(s) subunit alpha isoforms XLas isoform X1 [K04632]
  104652116: neuroendocrine secretory protein 55 [K04632]
  GNAL (101050072): guanine nucleotide-binding protein G(olf) subunit alpha isoform X2 [K04633]
  GNAQ (101051855): guanine nucleotide-binding protein G(q) subunit alpha [K04634]
  GNA11 (101032578): guanine nucleotide-binding protein subunit alpha-11 [K04635]
  CHRNA3 (101033462): neuronal acetylcholine receptor subunit alpha-3 [K04805]
  CHRNA4 (101050772): neuronal acetylcholine receptor subunit alpha-4 isoform X1 [K04806]
  CHRNA6 (101042347): neuronal acetylcholine receptor subunit alpha-6 isoform X1 [K04808]
  CHRNA7 (101050618): neuronal acetylcholine receptor subunit alpha-7 [K04809]
  CHRNB2 (101031109): neuronal acetylcholine receptor subunit beta-2 [K04813]
  CHRNB4 (101033144): neuronal acetylcholine receptor subunit beta-4 [K04815]
  HTR3C (101039690): 5-hydroxytryptamine receptor 3C [K04819]
  HTR3D (101040560): LOW QUALITY PROTEIN: 5-hydroxytryptamine receptor 3D [K04819]
  101040871: 5-hydroxytryptamine receptor 3E [K04819]
  HTR3A (101047534): 5-hydroxytryptamine receptor 3A isoform X3 [K04819]
  HTR3B (101048061): 5-hydroxytryptamine receptor 3B [K04819]
  SLC6A1 (101031662): sodium- and chloride-dependent GABA transporter 1 isoform X1 [K05034]
  SLC6A2 (101043156): sodium-dependent noradrenaline transporter isoform X2 [K05035]
  SLC6A3 (101032424): sodium-dependent dopamine transporter [K05036]
  SLC6A4 (101034538): sodium-dependent serotonin transporter [K05037]
  SLC6A5 (101029603): LOW QUALITY PROTEIN: sodium- and chloride-dependent glycine transporter 2 [K05038]
  SLC6A9 (101038382): sodium- and chloride-dependent glycine transporter 1 isoform X2 [K05038]
  SLC6A11 (101051062): sodium- and chloride-dependent GABA transporter 3 [K05044]
  SLC6A12 (101053237): sodium- and chloride-dependent betaine transporter [K05045]
  SLC6A13 (101032222): sodium- and chloride-dependent GABA transporter 2 isoform X1 [K05046]
  GABRA3 (101029235): gamma-aminobutyric acid receptor subunit alpha-3 [K05175]
  GABRA1 (101043671): gamma-aminobutyric acid receptor subunit alpha-1 [K05175]
  GABRA6 (101044967): gamma-aminobutyric acid receptor subunit alpha-6 [K05175]
  GABRA5 (101052020): gamma-aminobutyric acid receptor subunit alpha-5 [K05175]
  GABRA4 (101052161): gamma-aminobutyric acid receptor subunit alpha-4 [K05175]
  GABRA2 (101053132): gamma-aminobutyric acid receptor subunit alpha-2 [K05175]
  GABRB2 (101045279): gamma-aminobutyric acid receptor subunit beta-2 isoform X2 [K05181]
  GABRB3 (101051273): gamma-aminobutyric acid receptor subunit beta-3 [K05181]
  GABRB1 (101051625): gamma-aminobutyric acid receptor subunit beta-1 isoform X1 [K05181]
  GABRD (101040529): gamma-aminobutyric acid receptor subunit delta [K05184]
  GABRE (101029871): gamma-aminobutyric acid receptor subunit epsilon isoform X2 [K05185]
  GABRG2 (101043139): gamma-aminobutyric acid receptor subunit gamma-2 isoform X2 [K05186]
  GABRG3 (101052655): gamma-aminobutyric acid receptor subunit gamma-3 [K05186]
  GABRG1 (101053875): gamma-aminobutyric acid receptor subunit gamma-1 [K05186]
  GABRP (101047927): gamma-aminobutyric acid receptor subunit pi [K05189]
  GABRR3 (101031987): gamma-aminobutyric acid receptor subunit rho-3 [K05190]
  GABRR2 (101050290): gamma-aminobutyric acid receptor subunit rho-2 [K05190]
  GABRR1 (101050609): gamma-aminobutyric acid receptor subunit rho-1 isoform X3 [K05190]
  GABRQ (101028920): gamma-aminobutyric acid receptor subunit theta [K05192]
  GLRA1 (101053655): glycine receptor subunit alpha-1 isoform X2 [K05193]
  GLRA3 (101039941): glycine receptor subunit alpha-3 isoform X1 [K05195]
  GLRB (101038533): glycine receptor subunit beta isoform X1 [K05196]
  GRIA1 (101028413): glutamate receptor 1 isoform X2 [K05197]
  GRIA2 (101037380): glutamate receptor 2 isoform X1 [K05198]
  GRIA3 (101030124): glutamate receptor 3 isoform X2 [K05199]
  GRIA4 (101047430): glutamate receptor 4 isoform X1 [K05200]
  GRIK1 (101047469): glutamate receptor ionotropic, kainate 1 [K05201]
  GRIK2 (101033856): glutamate receptor ionotropic, kainate 2 [K05202]
  GRIK3 (101041688): glutamate receptor ionotropic, kainate 3 [K05203]
  GRIK4 (101039872): glutamate receptor ionotropic, kainate 4 [K05204]
  GRIK5 (101044368): glutamate receptor ionotropic, kainate 5 [K05205]
  GRIN1 (101054145): glutamate receptor ionotropic, NMDA 1 [K05208]
  GRIN2A (101030380): glutamate receptor ionotropic, NMDA 2A isoform X1 [K05209]
  GRIN2B (101036659): glutamate receptor ionotropic, NMDA 2B [K05210]
  GRIN2C (101040894): glutamate receptor ionotropic, NMDA 2C [K05211]
  GRIN2D (101036810): glutamate receptor ionotropic, NMDA 2D [K05212]
  GRIN3A (101039341): glutamate receptor ionotropic, NMDA 3A [K05213]
  GRIN3B (101032406): glutamate receptor ionotropic, NMDA 3B [K05214]
  P2RX1 (101034335): P2X purinoceptor 1 [K05215]
  P2RX2 (101028224): P2X purinoceptor 2 [K05216]
  P2RX3 (101044762): P2X purinoceptor 3 [K05217]
  P2RX4 (101046432): P2X purinoceptor 4 [K05218]
  P2RX5 (101035805): P2X purinoceptor 5 [K05219]
  101044494: uncharacterized protein LOC101044494 [K05221]
  101053195: P2X purinoceptor 6 isoform X1 [K05221]
  POMC (101041563): pro-opiomelanocortin [K05228]
  AGRP (101028864): agouti-related protein [K05231]
  TAC1 (101028108): protachykinin-1 isoform X1 [K05239]
  TAC3 (101040012): tachykinin-3 [K05240]
  TAC4 (101049602): tachykinin-4 isoform X1 [K05241]
  SLC1A1 (101054091): excitatory amino acid transporter 3 [K05612]
  SLC1A2 (101029496): excitatory amino acid transporter 2 isoform X1 [K05613]
  SLC1A3 (101039681): excitatory amino acid transporter 1 [K05614]
  SLC1A6 (101032059): excitatory amino acid transporter 4 isoform X1 [K05617]
  SLC1A7 (101034461): LOW QUALITY PROTEIN: excitatory amino acid transporter 5 [K05618]
  DRD5 (101041026): D(1B) dopamine receptor [K05840]
  PLCB3 (101029401): 1-phosphatidylinositol 4,5-bisphosphate phosphodiesterase beta-3 [K05858; EC 3.1.4.11]
  PLCB4 (101046851): 1-phosphatidylinositol 4,5-bisphosphate phosphodiesterase beta-4 isoform X3 [K05858; EC 3.1.4.11]
  PLCB1 (101047168): 1-phosphatidylinositol 4,5-bisphosphate phosphodiesterase beta-1 isoform X2 [K05858; EC 3.1.4.11]
  PLCB2 (101052271): 1-phosphatidylinositol 4,5-bisphosphate phosphodiesterase beta-2 isoform X1 [K05858; EC 3.1.4.11]
  GNB3 (101030203): guanine nucleotide-binding protein G(I)/G(S)/G(T) subunit beta-3 [K07825]
  GNG2 (101041345): guanine nucleotide-binding protein G(I)/G(S)/G(O) subunit gamma-2 [K07826]
  ADCY1 (101027981): adenylate cyclase type 1 isoform X1 [K08041; EC 4.6.1.1]
  ADCY2 (101043334): adenylate cyclase type 2 [K08042; EC 4.6.1.1]
  ADCY3 (101040601): adenylate cyclase type 3 [K08043; EC 4.6.1.1]
  ADCY4 (101044688): adenylate cyclase type 4 isoform X2 [K08044; EC 4.6.1.1]
  ADCY5 (101049747): adenylate cyclase type 5 isoform X1 [K08045; EC 4.6.1.1]
  ADCY6 (101037803): adenylate cyclase type 6 isoform X2 [K08046; EC 4.6.1.1]
  ADCY7 (101032672): adenylate cyclase type 7 isoform X1 [K08047; EC 4.6.1.1]
  ADCY8 (101034552): adenylate cyclase type 8 [K08048; EC 4.6.1.1]
  ADCY9 (101052034): adenylate cyclase type 9 isoform X2 [K08049; EC 4.6.1.1]
  SLC18A2 (101044005): synaptic vesicular amine transporter [K08155]
  SLC18A1 (101050367): chromaffin granule amine transporter isoform X1 [K08155]
  P2RY11 (101052842): P2Y purinoceptor 11 [K08387]
  P2RY13 (101053926): P2Y purinoceptor 13 [K08388]
  SLC17A8 (101029577): vesicular glutamate transporter 3 isoform X1 [K12302]
  SLC17A6 (101031504): vesicular glutamate transporter 2 [K12302]
  SLC17A7 (101053804): vesicular glutamate transporter 1 [K12302]
  SLC17A9 (101050884): MFS transporter, ACS family, solute carrier family 17 (sodium-dependent inorganic phosphate cotransporter), member 9 [K12303]
  SLC5A7 (101046469): solute carrier family 5 (high affinity choline transporter), member 7 [K14387]
  SLC18A3 (101043767): vesicular acetylcholine transporter [K14636]
  SLC32A1 (101031715): vesicular inhibitory amino acid transporter [K15015]
  PDYN (101047219): proenkephalin-B [K15840]
  PENK (101039184): proenkephalin-A [K18832]
  PRKCB (101039384): protein kinase C beta type isoform X1 [K19662; EC 2.7.11.13]
  PRKCG (101032613): protein kinase C gamma type [K19663; EC 2.7.11.13]
  PNOC (101035401): prepronociceptin isoform X1 [K25696]
  OGFRL1 (101028161): opioid growth factor receptor [K27951]
  OGFR (101048871): opioid growth factor receptor [K27951]
